Fatty acid degradation in Photorhabdus asymbiotica subsp. asymbiotica (strain ATCC 43949 / 3105-77)
Subsystem of Path2Models BMID000000140447, a genome-scale metabolic model of Photorhabdus asymbiotica subsp. asymbiotica (strain ATCC 43949 / 3105-77). It holds 35 reactions and 20 genes.
The model assigns no subsystems; reactions are grouped by the KEGG pathway of their KEGG reaction, so a group may be only a fragment of its pathway. Arrows are two-way because the pipeline did not curate directions.

1. Palmitoyl-CoA:oxygen 2-oxidoreductase, EC 1.3.3.6, 1.3.8.7, 1.3.8.8, 1.3.8.9, 1.3.99.-, 1.3.99.13, 1.3.99.3
   H(+) + palmitoyl-CoA + FAD ⇌ H(+) + FADH2 + (E)-hexadec-2-enoyl-CoA  (intracellular)
   Genes: PAU_03261 or PAU_00629 or PAU_02326

2. (S)-3-Hydroxyhexadecanoyl-CoA hydro-lyase, EC 4.2.1.17, 4.2.1.74
   H2O + (E)-hexadec-2-enoyl-CoA ⇌ (S)-3-hydroxypalmitoyl-CoA  (intracellular)
   Genes: PAU_01417 or PAU_03873

3. (S)-3-Hydroxyhexadecanoyl-CoA:NAD+ oxidoreductase, EC 1.1.1.211, 1.1.1.35
   H(+) + NADH(2-) + 3-oxopalmitoyl-CoA(4-) ⇌ NAD(+) + (S)-3-hydroxypalmitoyl-CoA  (intracellular)
   Genes: PAU_01417 or PAU_03873

4. (S)-3-Hydroxybutanoyl-CoA:NAD+ oxidoreductase, EC 1.1.1.157, 1.1.1.211, 1.1.1.35
   H(+) + NADH(2-) + acetoacetyl-CoA(4-) ⇌ (S)-3-hydroxybutanoyl-CoA(4-) + NAD(+)  (intracellular)
   Genes: PAU_01417 or PAU_03873 or PAU_02454

5. (S)-3-Hydroxybutanoyl-CoA hydro-lyase, EC 4.2.1.-, 4.2.1.116, 4.2.1.17, 4.2.1.55
   H2O + crotonoyl-CoA(4-) ⇌ (S)-3-hydroxybutanoyl-CoA(4-)  (intracellular)
   Genes: PAU_01417 or PAU_03873

6. (S)-3-Hydroxybutanoyl-CoA 3-epimerase, EC 5.1.2.3
   (R)-3-hydroxybutanoyl-CoA(4-) ⇌ (S)-3-hydroxybutanoyl-CoA(4-)  (intracellular)
   Genes: PAU_01417 or PAU_03873

7. (S)-hydroxyhexanoyl-CoA:NAD+ oxidoreductase, EC 1.1.1.211, 1.1.1.35
   H(+) + NADH(2-) + 3-oxohexanoyl-CoA ⇌ (S)-3-hydroxyhexanoyl-CoA + NAD(+)  (intracellular)
   Genes: PAU_01417 or PAU_03873

8. (S)-Hydroxyhexanoyl-CoA hydro-lyase, EC 4.2.1.-, 4.2.1.17, 4.2.1.74
   H2O + trans-hex-2-enoyl-CoA ⇌ (S)-3-hydroxyhexanoyl-CoA  (intracellular)
   Genes: PAU_01417 or PAU_03873

9. (S)-hydroxyoctanoyl-CoA:NAD+ oxidoreductase, EC 1.1.1.211, 1.1.1.35
   H(+) + NADH(2-) + 3-oxooctanoyl-CoA ⇌ (S)-3-hydroxyoctanoyl-CoA + NAD(+)  (intracellular)
   Genes: PAU_01417 or PAU_03873

10. (S)-Hydroxyoctanoyl-CoA hydro-lyase, EC 4.2.1.17, 4.2.1.74
   H2O + trans-oct-2-enoyl-CoA ⇌ (S)-3-hydroxyoctanoyl-CoA  (intracellular)
   Genes: PAU_01417 or PAU_03873

11. (S)-hydroxydecanoyl-CoA:NAD+ oxidoreductase, EC 1.1.1.211, 1.1.1.35
   H(+) + NADH(2-) + 3-oxodecanoyl-CoA ⇌ (S)-3-hydroxydecanoyl-CoA + NAD(+)  (intracellular)
   Genes: PAU_01417 or PAU_03873

12. (S)-Hydroxydecanoyl-CoA hydro-lyase, EC 4.2.1.17, 4.2.1.74
   H2O + trans-dec-2-enoyl-CoA ⇌ (S)-3-hydroxydecanoyl-CoA  (intracellular)
   Genes: PAU_01417 or PAU_03873

13. (S)-3-hydroxydodecanoyl-CoA:NAD+ oxidoreductase, EC 1.1.1.211, 1.1.1.35
   H(+) + NADH(2-) + 3-oxolauroyl-CoA ⇌ (S)-3-hydroxylauroyl-CoA + NAD(+)  (intracellular)
   Genes: PAU_01417 or PAU_03873

14. (S)-3-Hydroxydodecanoyl-CoA hydro-lyase, EC 4.2.1.17, 4.2.1.74
   H2O + trans-dodec-2-enoyl-CoA(4-) ⇌ (S)-3-hydroxylauroyl-CoA  (intracellular)
   Genes: PAU_01417 or PAU_03873

15. primary_alcohol:NAD+ oxidoreductase, EC 1.1.1.1, 1.1.1.71
   H(+) + NADH(2-) + aldehyde ⇌ NAD(+) + a primary alcohol  (intracellular)
   Genes: PAU_02030 or PAU_02881 or PAU_03905 or MetaCyc_GJQ0_2103_MONOMER or MetaCyc_GJQ0_2962_MONOMER

16. (S)-3-Hydroxytetradecanoyl-CoA:NAD+ oxidoreductase, EC 1.1.1.211, 1.1.1.35
   H(+) + NADH(2-) + 3-oxotetradecanoyl-CoA ⇌ (S)-3-hydroxytetradecanoyl-CoA + NAD(+)  (intracellular)
   Genes: PAU_01417 or PAU_03873

17. (S)-3-Hydroxytetradecanoyl-CoA hydro-lyase, EC 4.2.1.17, 4.2.1.74
   H2O + trans-tetradec-2-enoyl-CoA ⇌ (S)-3-hydroxytetradecanoyl-CoA  (intracellular)
   Genes: PAU_01417 or PAU_03873

18. rubredoxin:NAD+ oxidoreductase, EC 1.18.1.1, 1.18.1.3, 1.18.1.4
   H(+) + 2 a reduced rubredoxin + NAD(+) ⇌ NADH(2-) + 2 an oxidized rubredoxin  (intracellular)
   Genes: PAU_02352

19. Aldehyde:NAD+ oxidoreductase, EC 1.2.1.3, 1.2.1.5
   H2O + aldehyde + NAD(+) ⇌ 2 H(+) + NADH(2-) + fatty acid anion  (intracellular)
   Genes: MetaCyc_GJQ0_1125_MONOMER or MetaCyc_GJQ0_2226_MONOMER

20. Decanoyl-CoA:(acceptor) 2,3-oxidoreductase, EC 1.3.3.6, 1.3.8.7, 1.3.8.8, 1.3.99.-, 1.3.99.13, 1.3.99.3
   H(+) + FADH2 + trans-dec-2-enoyl-CoA ⇌ H(+) + decanoyl-CoA + FAD  (intracellular)
   Genes: PAU_03261 or PAU_00629 or PAU_02326

21. Decanoyl-CoA:acetyl-CoA C-acyltransferase, EC 2.3.1.155, 2.3.1.16, 2.3.1.9
   CoA + 3-oxolauroyl-CoA ⇌ acetyl-CoA(4-) + decanoyl-CoA  (intracellular)
   Genes: PAU_01416 or PAU_03874

22. butanoyl-CoA:acetyl-CoA C-butanoyltransferase, EC 2.3.1.155, 2.3.1.16, 2.3.1.9
   CoA + 3-oxohexanoyl-CoA ⇌ acetyl-CoA(4-) + butanoyl-CoA  (intracellular)
   Genes: PAU_03772 or PAU_01416 or PAU_03874

23. Hexanoyl-CoA:acetyl-CoA C-acyltransferase, EC 2.3.1.155, 2.3.1.16, 2.3.1.9
   CoA + 3-oxooctanoyl-CoA ⇌ acetyl-CoA(4-) + hexanoyl-CoA  (intracellular)
   Genes: PAU_01416 or PAU_03874

24. Octanoyl-CoA:acetyl-CoA C-acyltransferase, EC 2.3.1.155, 2.3.1.16, 2.3.1.9
   CoA + 3-oxodecanoyl-CoA ⇌ acetyl-CoA(4-) + octanoyl-CoA(4-)  (intracellular)
   Genes: PAU_01416 or PAU_03874

25. Lauroyl-CoA:acetyl-CoA C-acyltransferase, EC 2.3.1.155, 2.3.1.16, 2.3.1.9
   CoA + 3-oxotetradecanoyl-CoA ⇌ acetyl-CoA(4-) + lauroyl-CoA(4-)  (intracellular)
   Genes: PAU_01416 or PAU_03874

26. myristoyl-CoA:acetylCoA C-myristoyltransferase, EC 2.3.1.155, 2.3.1.16, 2.3.1.9
   CoA + 3-oxopalmitoyl-CoA(4-) ⇌ acetyl-CoA(4-) + myristoyl-CoA(4-)  (intracellular)
   Genes: PAU_01416 or PAU_03874

27. Acetyl-CoA:acetyl-CoA C-acetyltransferase, EC 2.3.1.16, 2.3.1.9
   CoA + acetoacetyl-CoA(4-) ⇌ 2 acetyl-CoA(4-)  (intracellular)
   Genes: PAU_03772

28. Tetradecanoyl-CoA:(acceptor) 2,3-oxidoreductase, EC 1.3.3.6, 1.3.8.7, 1.3.8.8, 1.3.8.9, 1.3.99.-, 1.3.99.13, 1.3.99.3
   H(+) + myristoyl-CoA(4-) + FAD ⇌ H(+) + FADH2 + trans-tetradec-2-enoyl-CoA  (intracellular)
   Genes: PAU_03261 or PAU_00629 or PAU_02326

29. Lauroyl-CoA:(acceptor) 2,3-oxidoreductase, EC 1.3.3.6, 1.3.8.7, 1.3.8.8, 1.3.99.-, 1.3.99.13, 1.3.99.3
   H(+) + lauroyl-CoA(4-) + FAD ⇌ H(+) + FADH2 + trans-dodec-2-enoyl-CoA(4-)  (intracellular)
   Genes: PAU_03261 or PAU_00629 or PAU_02326

30. Octanoyl-CoA:oxygen 2-oxidoreductase, EC 1.3.3.6, 1.3.8.7, 1.3.8.8, 1.3.99.-, 1.3.99.13, 1.3.99.3
   H(+) + octanoyl-CoA(4-) + FAD ⇌ H(+) + FADH2 + trans-oct-2-enoyl-CoA  (intracellular)
   Genes: PAU_03261 or PAU_00629 or PAU_02326

31. Hexanoyl-CoA:(acceptor) 2,3-oxidoreductase, EC 1.3.3.6, 1.3.8.1, 1.3.8.7, 1.3.8.8, 1.3.99.-, 1.3.99.13, 1.3.99.2, 1.3.99.3
   H(+) + FADH2 + trans-hex-2-enoyl-CoA ⇌ H(+) + hexanoyl-CoA + FAD  (intracellular)
   Genes: PAU_03261 or PAU_00629 or PAU_02326

32. Butanoyl-CoA:oxygen 2-oxidoreductase, EC 1.3.3.6, 1.3.8.1, 1.3.8.7, 1.3.99.-, 1.3.99.2, 1.3.99.3
   H(+) + crotonoyl-CoA(4-) + FADH2 ⇌ H(+) + butanoyl-CoA + FAD  (intracellular)
   Genes: PAU_03261 or PAU_00629 or PAU_02326

33. Long-chain-fatty-acid:[acyl-carrier-protein] ligase (AMP-forming), EC 6.2.1.20
   ATP + oleate + holo-[acyl-carrier protein] ⇌ diphosphate(3-) + AMP + acyl-[acyl-carrier protein]  (intracellular)
   Genes: PAU_03215

34. Palmitate:CoA ligase (AMP-forming), EC 6.2.1.12, 6.2.1.3
   diphosphate(3-) + AMP + palmitoyl-CoA ⇌ palmitate + CoA + ATP  (intracellular)
   Genes: PAU_01099 or PAU_02433

35. cis,cis-3,6-Dodecadienoyl-CoA delta3-cis-delta2-trans-isomerase, EC 5.3.3.8
   trans,cis-Lauro-2,6-dienoyl-CoA ⇌ cis,cis-3,6-Dodecadienoyl-CoA  (intracellular)
   Genes: PAU_01417 or PAU_03873